O-Antigen nucleotide sugar biosynthesis - Leuconostoc lactis
KEGG pathway llf00541
Organism: Leuconostoc lactis (Prokaryotes > Bacteria > Bacilli > Leuconostoc)
Genes are placed on KEGG's reference pathway by orthology. The organism may not use every step.
Class: Metabolism > Glycan biosynthesis and metabolism

dTDP-L-Rha biosynthesis, Glc-1P => dTDP-L-Rha (module M00793, partly present)
1) D-Glucose 1-phosphate => dTDP-glucose. dTTP + D-Glucose 1-phosphate <=> Diphosphate + dTDP-glucose (R02328, EC 2.7.7.24). Catalysed by glucose-1-phosphate thymidylyltransferase: BCR17_07865.
2) dTDP-glucose => dTDP-4-oxo-6-deoxy-D-glucose. dTDP-glucose <=> dTDP-4-oxo-6-deoxy-D-glucose + H2O (R06513, EC 4.2.1.46). Catalysed by dTDP-glucose 4,6-dehydratase: BCR17_07870.
3) dTDP-4-oxo-6-deoxy-D-glucose <=> dTDP-4-dehydro-beta-L-rhamnose (R06514, EC 5.1.3.13). Catalysed by dTDP-4-dehydrorhamnose 3,5-epimerase: BCR17_06560.
4) dTDP-4-dehydro-beta-L-rhamnose => dTDP-L-rhamnose. Reaction R02777. No gene is listed for this step.

Further reactions
D-Glucose 1-phosphate <=> UDP-glucose. UTP + D-Glucose 1-phosphate <=> Diphosphate + UDP-glucose (R00289, EC 2.7.7.9). Catalysed by UTP--glucose-1-phosphate uridylyltransferase: BCR17_06365.
N-Acetyl-alpha-D-glucosamine 1-phosphate => UDP-N-acetyl-alpha-D-glucosamine. UTP + N-Acetyl-alpha-D-glucosamine 1-phosphate <=> Diphosphate + UDP-N-acetyl-alpha-D-glucosamine (R00416, EC 2.7.7.23). Catalysed by bifunctional UDP-N-acetylglucosamine pyrophosphorylase / glucosamine-1-phosphate N-acetyltransferase: BCR17_05795.
